# Bostr.29827s0297 targets

Organism: Boechera stricta
Source: PlantRegMap
Method: promoter motif matches that lie in conserved elements or pass the FunTFBS conservation filter

Targets with a functional binding site (FunTFBS) (547):
Bostr.26675s0315, Bostr.0597s0114, Bostr.1460s0056, Bostr.20129s0051, Bostr.22252s0197, Bostr.18473s0046, Bostr.13671s0457, Bostr.0697s0071, Bostr.19424s0725, Bostr.8819s0176, Bostr.3148s0139, Bostr.0597s0176, Bostr.19427s0008, Bostr.12659s0020, Bostr.19424s1058, Bostr.0597s0103, Bostr.26833s0015, Bostr.5325s0128, Bostr.2128s0123, Bostr.30275s0162, Bostr.25463s0156, Bostr.23794s0734, Bostr.7200s0143, Bostr.2902s0075, Bostr.29223s0175,
Bostr.6251s0161, Bostr.2570s0188, Bostr.20055s0038, Bostr.7867s0800, Bostr.0568s0036, Bostr.6758s0075, Bostr.6758s0008, Bostr.7867s1220, Bostr.22157s0009, Bostr.26833s0650, Bostr.0568s0171, Bostr.7128s0508, Bostr.20129s0052, Bostr.7128s0612, Bostr.23794s0239, Bostr.2983s0048, Bostr.20910s0012, Bostr.26833s0951, Bostr.12659s0413, Bostr.29505s0024, Bostr.3148s0124, Bostr.2570s0268, Bostr.0597s0171, Bostr.13671s0223, Bostr.0568s0141,
Bostr.7128s0218, Bostr.13129s0050, Bostr.2128s0166, Bostr.19424s1077, Bostr.7867s1251, Bostr.7867s0571, Bostr.13671s0071, Bostr.18351s0034, Bostr.5022s0107, Bostr.1460s0076, Bostr.22252s0103, Bostr.6864s0229, Bostr.25993s0583, Bostr.2570s0201, Bostr.4824s0041, Bostr.23794s0353, Bostr.13129s0440, Bostr.15774s0167, Bostr.24513s0174, Bostr.6251s0103, Bostr.15697s0451, Bostr.22252s0024, Bostr.13671s0387, Bostr.22252s0131, Bostr.7867s0866,
Bostr.20129s0015, Bostr.25993s0584, Bostr.0568s0453, Bostr.19424s0776, Bostr.2618s0027, Bostr.7128s0015, Bostr.10064s0067, Bostr.26833s0498, Bostr.7867s0974, Bostr.8819s0099, Bostr.2983s0088, Bostr.2618s0041, Bostr.15697s0179, Bostr.19424s0045, Bostr.30057s0045, Bostr.18351s0333, Bostr.25993s0461, Bostr.29827s0274, Bostr.7867s1261, Bostr.22157s0027, Bostr.20903s0009, Bostr.7867s0799, Bostr.22252s0328, Bostr.24513s0132, Bostr.1460s0021,
Bostr.19424s0494, Bostr.25219s0303, Bostr.8819s0177, Bostr.2128s0132, Bostr.19424s1076, Bostr.26833s0406, Bostr.2570s0123, Bostr.6758s0024, Bostr.2128s0056, Bostr.0556s0422, Bostr.18473s0348, Bostr.25219s0515, Bostr.25542s0003, Bostr.19424s0255, Bostr.7867s0891, Bostr.7867s0973, Bostr.3359s0046, Bostr.26527s0391, Bostr.20332s0005, Bostr.2902s0336, Bostr.22252s0329, Bostr.26675s0233, Bostr.0556s0320, Bostr.7128s0477, Bostr.12302s0141,
Bostr.20055s0044, Bostr.26527s0345, Bostr.15697s0157, Bostr.7867s0418, Bostr.26527s0045, Bostr.24513s0031, Bostr.22157s0106, Bostr.29863s0003, Bostr.26527s0060, Bostr.15697s0218, Bostr.0556s0056, Bostr.30275s0086, Bostr.7867s0715, Bostr.24399s0014, Bostr.10273s0323, Bostr.13404s0039, Bostr.0556s0448, Bostr.15654s0097, Bostr.12659s0219, Bostr.2392s0060, Bostr.12659s0125, Bostr.20903s0041, Bostr.20903s0063, Bostr.7128s0463, Bostr.12302s0074,
Bostr.7128s0440, Bostr.20129s0195, Bostr.3148s0225, Bostr.10273s0118, Bostr.7128s0607, Bostr.0556s0523, Bostr.25993s0077, Bostr.15774s0051, Bostr.7867s0393, Bostr.26833s0446, Bostr.29827s0051, Bostr.2902s0118, Bostr.3640s0056, Bostr.13671s0001, Bostr.20129s0535, Bostr.5022s0058, Bostr.7867s0029, Bostr.29514s0002, Bostr.2570s0238, Bostr.18351s0073, Bostr.0556s0752, Bostr.0597s0049, Bostr.7365s0015, Bostr.7867s1527, Bostr.13129s0269,
Bostr.25993s0154, Bostr.25993s0506, Bostr.23794s0352, Bostr.25542s0210, Bostr.23794s0531, Bostr.23794s0500, Bostr.26833s0285, Bostr.20903s0101, Bostr.26833s0891, Bostr.9345s0008, Bostr.15654s0005, Bostr.0556s0498, Bostr.3288s0138, Bostr.7128s0611, Bostr.25463s0247, Bostr.3359s0095, Bostr.14547s0001, Bostr.26675s0004, Bostr.13083s0066, Bostr.2570s0184, Bostr.0597s0133, Bostr.7128s0024, Bostr.7867s0517, Bostr.0124s0179, Bostr.9345s0001,
Bostr.18351s0179, Bostr.25219s0269, Bostr.30275s0007, Bostr.26833s0527, Bostr.25993s0006, Bostr.7128s0219, Bostr.1460s0029, Bostr.7867s0025, Bostr.23794s0474, Bostr.13129s0343, Bostr.26833s0553, Bostr.24513s0180, Bostr.2570s0044, Bostr.23794s0838, Bostr.22252s0198, Bostr.25993s0224, Bostr.26833s0088, Bostr.25219s0276, Bostr.6251s0059, Bostr.20903s0106, Bostr.29827s0264, Bostr.2902s0290, Bostr.11793s0053, Bostr.7867s1283, Bostr.22157s0118,
Bostr.23794s0487, Bostr.0568s0024, Bostr.25219s0487, Bostr.0568s0196, Bostr.23794s0360, Bostr.15697s0260, Bostr.13671s0183, Bostr.19424s0957, Bostr.2570s0175, Bostr.0568s0576, Bostr.23794s0476, Bostr.6864s0138, Bostr.25219s0337, Bostr.2983s0170, Bostr.0568s0496, Bostr.10273s0459, Bostr.23794s0330, Bostr.12659s0373, Bostr.22252s0189, Bostr.26833s0427, Bostr.25219s0514, Bostr.19046s0035, Bostr.26833s0260, Bostr.15654s0012, Bostr.27991s0026,
Bostr.20129s0152, Bostr.26833s0005, Bostr.25993s0223, Bostr.0697s0082, Bostr.11793s0103, Bostr.25542s0007, Bostr.20129s0538, Bostr.24513s0213, Bostr.22495s0006, Bostr.0556s0444, Bostr.6864s0169, Bostr.19424s1131, Bostr.1774s0016, Bostr.12722s0036, Bostr.2199s0015, Bostr.26527s0456, Bostr.11774s0005, Bostr.2570s0258, Bostr.7867s1464, Bostr.13129s0100, Bostr.7903s0164, Bostr.7128s0606, Bostr.3640s0093, Bostr.7867s1084, Bostr.5325s0043,
Bostr.25219s0336, Bostr.2570s0030, Bostr.26527s0097, Bostr.2570s0095, Bostr.7867s0470, Bostr.20129s0541, Bostr.13671s0456, Bostr.26833s0284, Bostr.6864s0228, Bostr.29223s0047, Bostr.26675s0409, Bostr.30275s0239, Bostr.26833s0974, Bostr.6864s0018, Bostr.20505s0027, Bostr.19424s0990, Bostr.26527s0296, Bostr.20129s0184, Bostr.7128s0368, Bostr.30275s0406, Bostr.13129s0363, Bostr.7867s0516, Bostr.3288s0214, Bostr.18473s0237, Bostr.25542s0122,
Bostr.1040s0058, Bostr.24513s0117, Bostr.10273s0231, Bostr.0697s0078, Bostr.10199s0066, Bostr.17584s0010, Bostr.0568s0254, Bostr.10040s0205, Bostr.2902s0137, Bostr.25542s0084, Bostr.23794s0024, Bostr.0568s0144, Bostr.26527s0185, Bostr.25993s0234, Bostr.28243s0014, Bostr.30275s0440, Bostr.6192s0002, Bostr.6864s0234, Bostr.25542s0200, Bostr.22252s0110, Bostr.2392s0002, Bostr.19424s0139, Bostr.18351s0276, Bostr.19424s0111, Bostr.20055s0096,
Bostr.22252s0096, Bostr.10273s0293, Bostr.26959s0276, Bostr.13129s0448, Bostr.2392s0019, Bostr.15697s0211, Bostr.7867s1272, Bostr.20129s0536, Bostr.2570s0287, Bostr.6251s0130, Bostr.26326s0005, Bostr.2902s0043, Bostr.13671s0052, Bostr.15774s0039, Bostr.27991s0145, Bostr.10689s0037, Bostr.4824s0069, Bostr.19424s0311, Bostr.7867s0787, Bostr.10273s0152, Bostr.25463s0239, Bostr.21942s0016, Bostr.28625s0292, Bostr.5763s0031, Bostr.19424s0905,
Bostr.10040s0299, Bostr.10199s0077, Bostr.7867s0930, Bostr.19424s0364, Bostr.5022s0057, Bostr.7867s1581, Bostr.27991s0003, Bostr.20055s0043, Bostr.26833s0153, Bostr.0597s0111, Bostr.7867s0564, Bostr.7867s0232, Bostr.5022s0108, Bostr.7305s0021, Bostr.13208s0045, Bostr.12659s0010, Bostr.13404s0046, Bostr.19424s0279, Bostr.13129s0055, Bostr.23794s0058, Bostr.10273s0077, Bostr.10199s0128, Bostr.12659s0201, Bostr.29827s0198, Bostr.13158s0359,
Bostr.3751s0020, Bostr.7903s0132, Bostr.30275s0240, Bostr.26326s0073, Bostr.10273s0462, Bostr.26833s0428, Bostr.13671s0182, Bostr.0568s0182, Bostr.5763s0054, Bostr.7128s0025, Bostr.30275s0196, Bostr.24513s0105, Bostr.13175s0031, Bostr.0697s0120, Bostr.3359s0096, Bostr.25219s0157, Bostr.0568s0270, Bostr.12659s0284, Bostr.13129s0325, Bostr.0556s0091, Bostr.25993s0243, Bostr.29044s0061, Bostr.29223s0039, Bostr.8819s0001, Bostr.7867s0956,
Bostr.20903s0065, Bostr.4824s0046, Bostr.18473s0270, Bostr.25542s0160, Bostr.9638s0115, Bostr.13129s0362, Bostr.22252s0348, Bostr.2570s0028, Bostr.2983s0034, Bostr.3288s0082, Bostr.19424s0991, Bostr.28243s0005, Bostr.25993s0069, Bostr.19424s0537, Bostr.25463s0149, Bostr.10040s0212, Bostr.3640s0016, Bostr.10273s0431, Bostr.26833s0812, Bostr.19424s0973, Bostr.26675s0318, Bostr.0597s0015, Bostr.26675s0035, Bostr.26675s0187, Bostr.10273s0424,
Bostr.25219s0117, Bostr.15697s0254, Bostr.26833s0950, Bostr.13175s0064, Bostr.29223s0110, Bostr.14547s0016, Bostr.26833s0649, Bostr.24513s0179, Bostr.13404s0004, Bostr.2902s0257, Bostr.19046s0016, Bostr.13129s0410, Bostr.7128s0278, Bostr.12659s0202, Bostr.18473s0114, Bostr.13671s0368, Bostr.15774s0157, Bostr.13175s0014, Bostr.29044s0055, Bostr.15697s0423, Bostr.12659s0374, Bostr.26833s0141, Bostr.19424s0120, Bostr.15654s0062, Bostr.7867s1484,
Bostr.26527s0356, Bostr.24513s0106, Bostr.7903s0007, Bostr.5022s0036, Bostr.15654s0011, Bostr.25219s0245, Bostr.23794s0116, Bostr.15774s0140, Bostr.5022s0150, Bostr.0697s0054, Bostr.23794s0218, Bostr.22252s0095, Bostr.7867s1259, Bostr.7867s0941, Bostr.19424s0186, Bostr.13671s0349, Bostr.7128s0038, Bostr.0568s0467, Bostr.15697s0382, Bostr.1460s0047, Bostr.0124s0048, Bostr.3148s0043, Bostr.13129s0332, Bostr.0697s0069, Bostr.23794s0528,
Bostr.20903s0010, Bostr.1040s0011, Bostr.7128s0153, Bostr.25219s0413, Bostr.13671s0331, Bostr.24513s0224, Bostr.7867s1108, Bostr.22252s0321, Bostr.7128s0277, Bostr.30275s0127, Bostr.7867s0449, Bostr.10040s0028, Bostr.20903s0166, Bostr.8819s0098, Bostr.13129s0192, Bostr.19424s1002, Bostr.27895s0151, Bostr.13129s0250, Bostr.13158s0224, Bostr.18351s0074, Bostr.27895s0050, Bostr.17775s0029, Bostr.10199s0086, Bostr.8819s0064, Bostr.2570s0231,
Bostr.26527s0118, Bostr.13175s0015, Bostr.26527s0336, Bostr.13129s0407, Bostr.25993s0306, Bostr.26326s0175, Bostr.18351s0437, Bostr.27895s0152, Bostr.26527s0302, Bostr.24561s0001, Bostr.30275s0118, Bostr.13175s0035, Bostr.7128s0406, Bostr.25219s0254, Bostr.13129s0425, Bostr.29827s0268, Bostr.20055s0066, Bostr.13158s0161, Bostr.7867s0828, Bostr.10040s0213, Bostr.30275s0262, Bostr.10058s0037, Bostr.7867s1351, Bostr.18473s0104, Bostr.0556s0524,
Bostr.9081s0005, Bostr.13129s0148, Bostr.7200s0059, Bostr.7867s1299, Bostr.10040s0308, Bostr.10689s0064, Bostr.6864s0031, Bostr.18351s0162, Bostr.23794s0206, Bostr.3288s0073, Bostr.7867s1524, Bostr.29827s0054, Bostr.23794s0557, Bostr.19424s0697, Bostr.3359s0030, Bostr.26833s0697, Bostr.15774s0166, Bostr.13158s0282, Bostr.0556s0414, Bostr.29044s0019, Bostr.25219s0319, Bostr.7867s1260

Targets with a motif in a conserved element (1056):
Bostr.0556s0478 Bostr.25993s0371 Bostr.25463s0353 Bostr.5325s0110 Bostr.12659s0295 Bostr.2570s0212 Bostr.23794s0526 Bostr.23794s0854 Bostr.0568s0154 Bostr.20129s0120 Bostr.2128s0171 Bostr.19424s0534 Bostr.26675s0208 Bostr.26959s0190 Bostr.15697s0176 Bostr.12659s0397 Bostr.26833s0777 Bostr.9600s0034 Bostr.2570s0249 Bostr.25219s0311 Bostr.7867s1034 Bostr.26833s0190 Bostr.0568s0015 Bostr.25993s0254 Bostr.5325s0142
Bostr.2570s0213 Bostr.7867s1549 Bostr.12722s0011 Bostr.14419s0053 Bostr.29827s0244 Bostr.15697s0200 Bostr.13671s0257 Bostr.19424s0450 Bostr.7867s0188 Bostr.19424s0310 Bostr.23794s0599 Bostr.0556s0008 Bostr.26092s0002 Bostr.30275s0165 Bostr.25219s0544 Bostr.2902s0034 Bostr.2983s0153 Bostr.20903s0185 Bostr.23794s0087 Bostr.26833s0105 Bostr.25993s0464 Bostr.3148s0280 Bostr.19424s0012 Bostr.20129s0160 Bostr.7128s0450
Bostr.0568s0176 Bostr.15774s0253 Bostr.12659s0312 Bostr.7867s0512 Bostr.23794s0072 Bostr.30275s0369 Bostr.25993s0298 Bostr.2570s0217 Bostr.7867s0763 Bostr.25219s0527 Bostr.25463s0225 Bostr.2618s0009 Bostr.15774s0102 Bostr.19424s1103 Bostr.13158s0319 Bostr.19424s0740 Bostr.25219s0394 Bostr.19424s0526 Bostr.22252s0112 Bostr.26833s0304 Bostr.5763s0085 Bostr.26833s0677 Bostr.2902s0218 Bostr.20505s0080 Bostr.0568s0147
Bostr.7867s0975 Bostr.19424s0360 Bostr.26326s0106 Bostr.7867s0500 Bostr.0597s0122 Bostr.2983s0110 Bostr.0124s0118 Bostr.12659s0118 Bostr.13671s0075 Bostr.15774s0254 Bostr.7128s0252 Bostr.18351s0233 Bostr.26689s0001 Bostr.11568s0007 Bostr.7128s0240 Bostr.15697s0394 Bostr.0568s0370 Bostr.18351s0439 Bostr.10273s0163 Bostr.7867s0835 Bostr.25993s0060 Bostr.18473s0166 Bostr.23794s0465 Bostr.18351s0254 Bostr.25463s0081
Bostr.0568s0274 Bostr.28625s0293 Bostr.29827s0058 Bostr.7200s0045 Bostr.0597s0100 Bostr.25542s0123 Bostr.19424s0796 Bostr.29827s0064 Bostr.25993s0181 Bostr.22252s0274 Bostr.12302s0129 Bostr.0568s0168 Bostr.23794s0607 Bostr.13129s0418 Bostr.6251s0062 Bostr.13129s0317 Bostr.3148s0267 Bostr.7867s0148 Bostr.20505s0075 Bostr.7867s0849 Bostr.23794s0146 Bostr.7867s0958 Bostr.6864s0056 Bostr.15774s0112 Bostr.6251s0120
Bostr.7128s0184 Bostr.12302s0004 Bostr.26675s0387 Bostr.0124s0172 Bostr.23794s0145 Bostr.19046s0026 Bostr.7867s0457 Bostr.10199s0157 Bostr.25219s0414 Bostr.13158s0096 Bostr.1460s0072 Bostr.3640s0055 Bostr.10040s0179 Bostr.19424s0705 Bostr.23794s0162 Bostr.30275s0245 Bostr.20129s0390 Bostr.5763s0080 Bostr.13175s0100 Bostr.23794s0733 Bostr.7903s0117 Bostr.23794s0577 Bostr.18351s0401 Bostr.7867s0279 Bostr.6251s0162
Bostr.25542s0100 Bostr.28625s0146 Bostr.13218s0001 Bostr.26833s0713 Bostr.0697s0105 Bostr.27991s0019 Bostr.19424s0687 Bostr.7365s0057 Bostr.12659s0249 Bostr.3148s0086 Bostr.23794s0086 Bostr.26527s0285 Bostr.7305s0087 Bostr.22252s0302 Bostr.7867s0657 Bostr.26959s0383 Bostr.0556s0585 Bostr.18351s0311 Bostr.0124s0059 Bostr.28243s0060 Bostr.2902s0021 Bostr.5325s0143 Bostr.20505s0056 Bostr.30275s0470 Bostr.29827s0087
Bostr.26527s0418 Bostr.5763s0053 Bostr.2983s0184 Bostr.25219s0002 Bostr.26833s0736 Bostr.4825s0007 Bostr.13129s0155 Bostr.18473s0305 Bostr.7903s0086 Bostr.25463s0233 Bostr.7867s0634 Bostr.7867s0707 Bostr.20055s0048 Bostr.3877s0058 Bostr.13129s0414 Bostr.10040s0013 Bostr.25463s0161 Bostr.9017s0024 Bostr.8169s0029 Bostr.7867s0601 Bostr.15774s0256 Bostr.2902s0107 Bostr.13158s0217 Bostr.13208s0046 Bostr.12659s0421
Bostr.22252s0040 Bostr.0556s0450 Bostr.26833s0499 Bostr.12659s0006 Bostr.2618s0016 Bostr.2902s0144 Bostr.25993s0366 Bostr.9345s0015 Bostr.26675s0162 Bostr.20129s0458 Bostr.2983s0185 Bostr.20129s0191 Bostr.7128s0130 Bostr.7867s0532 Bostr.13158s0354 Bostr.24513s0138 Bostr.13129s0102 Bostr.0697s0010 Bostr.9345s0010 Bostr.0568s0124 Bostr.19424s0200 Bostr.26675s0436 Bostr.7867s0790 Bostr.12302s0102 Bostr.0568s0454
Bostr.7128s0282 Bostr.7128s0076 Bostr.0697s0021 Bostr.7867s1280 Bostr.0568s0541 Bostr.18473s0151 Bostr.0568s0501 Bostr.29044s0111 Bostr.26833s0344 Bostr.3288s0025 Bostr.23794s0266 Bostr.7867s0320 Bostr.26675s0037 Bostr.10064s0011 Bostr.23794s0187 Bostr.29246s0012 Bostr.30275s0302 Bostr.2902s0104 Bostr.5325s0122 Bostr.3359s0042 Bostr.7867s0927 Bostr.25219s0416 Bostr.12659s0094 Bostr.13129s0374 Bostr.26833s0942
Bostr.30275s0349 Bostr.18351s0429 Bostr.3148s0035 Bostr.15697s0174 Bostr.29223s0145 Bostr.23794s0430 Bostr.19424s0399 Bostr.7867s0988 Bostr.7867s0491 Bostr.19424s1149 Bostr.15774s0223 Bostr.7867s1389 Bostr.15697s0085 Bostr.30275s0335 Bostr.13158s0289 Bostr.18351s0019 Bostr.7903s0057 Bostr.26833s0353 Bostr.2902s0220 Bostr.18351s0430 Bostr.20129s0345 Bostr.23794s0337 Bostr.20129s0341 Bostr.0556s0182 Bostr.7128s0687
Bostr.18473s0362 Bostr.26833s0282 Bostr.7867s0405 Bostr.13158s0140 Bostr.19424s0301 Bostr.26675s0093 Bostr.19424s0108 Bostr.6864s0134 Bostr.2902s0189 Bostr.6864s0036 Bostr.25219s0265 Bostr.6864s0115 Bostr.11793s0043 Bostr.25219s0422 Bostr.26833s0361 Bostr.2902s0165 Bostr.22252s0164 Bostr.3359s0135 Bostr.11793s0061 Bostr.0568s0267 Bostr.20129s0057 Bostr.7128s0393 Bostr.5022s0151 Bostr.7867s0451 Bostr.15774s0279
Bostr.7867s1347 Bostr.0556s0067 Bostr.13129s0101 Bostr.25219s0511 Bostr.6864s0249 Bostr.15697s0068 Bostr.0568s0397 Bostr.26527s0278 Bostr.7305s0031 Bostr.18473s0347 Bostr.7867s0037 Bostr.29223s0112 Bostr.19424s0820 Bostr.13158s0182 Bostr.23794s0704 Bostr.7200s0191 Bostr.26527s0108 Bostr.7867s0478 Bostr.6251s0051 Bostr.13671s0208 Bostr.7867s1343 Bostr.23794s0319 Bostr.6864s0006 Bostr.15654s0046 Bostr.0556s0451
Bostr.23997s0007 Bostr.0124s0173 Bostr.0568s0333 Bostr.2128s0169 Bostr.13129s0483 Bostr.20505s0015 Bostr.20903s0062 Bostr.10273s0168 Bostr.7867s1129 Bostr.19424s0848 Bostr.22157s0178 Bostr.5325s0111 Bostr.0568s0531 Bostr.2021s0123 Bostr.2128s0040 Bostr.19424s0902 Bostr.26675s0217 Bostr.20129s0230 Bostr.7867s1174 Bostr.26833s0154 Bostr.7867s0704 Bostr.6864s0158 Bostr.7867s0318 Bostr.19424s0545 Bostr.25219s0383
Bostr.1460s0135 Bostr.19424s0292 Bostr.0556s0119 Bostr.0568s0521 Bostr.28625s0141 Bostr.22252s0283 Bostr.23794s0351 Bostr.23794s0115 Bostr.25993s0174 Bostr.10040s0101 Bostr.19046s0084 Bostr.7903s0081 Bostr.10040s0241 Bostr.7128s0634 Bostr.28625s0149 Bostr.15774s0245 Bostr.0568s0526 Bostr.28625s0295 Bostr.3288s0053 Bostr.0568s0183 Bostr.7867s1509 Bostr.4825s0015 Bostr.29223s0041 Bostr.20129s0158 Bostr.26675s0321
Bostr.26833s0046 Bostr.9345s0057 Bostr.2618s0038 Bostr.23794s0157 Bostr.7867s1278 Bostr.6758s0017 Bostr.26959s0173 Bostr.0568s0338 Bostr.0124s0013 Bostr.26675s0047 Bostr.18473s0109 Bostr.19424s0408 Bostr.26833s0509 Bostr.15774s0114 Bostr.10273s0199 Bostr.7903s0131 Bostr.2128s0004 Bostr.3288s0183 Bostr.26527s0138 Bostr.24513s0128 Bostr.26833s0720 Bostr.22252s0281 Bostr.6864s0222 Bostr.7867s1171 Bostr.18351s0379
Bostr.22252s0104 Bostr.13671s0370 Bostr.2128s0084 Bostr.29827s0055 Bostr.2199s0012 Bostr.26326s0104 Bostr.25219s0262 Bostr.18473s0090 Bostr.7128s0021 Bostr.30275s0022 Bostr.15697s0057 Bostr.0568s0477 Bostr.13129s0154 Bostr.7867s0654 Bostr.0568s0383 Bostr.22252s0173 Bostr.7867s0513 Bostr.18473s0260 Bostr.0568s0265 Bostr.0568s0105 Bostr.28625s0153 Bostr.26326s0093 Bostr.0556s0718 Bostr.20903s0053 Bostr.10689s0008
Bostr.22252s0278 Bostr.10273s0071 Bostr.25993s0444 Bostr.24513s0190 Bostr.23794s0357 Bostr.2570s0189 Bostr.7867s0253 Bostr.18473s0032 Bostr.7867s0053 Bostr.23794s0731 Bostr.19424s0789 Bostr.15697s0115 Bostr.28794s0002 Bostr.19424s0361 Bostr.4824s0055 Bostr.28243s0022 Bostr.20903s0168 Bostr.13083s0023 Bostr.13129s0062 Bostr.30275s0195 Bostr.25993s0557 Bostr.12659s0021 Bostr.1601s0002 Bostr.5325s0096 Bostr.26833s0853
Bostr.26675s0427 Bostr.25993s0608 Bostr.2902s0372 Bostr.10273s0154 Bostr.7128s0135 Bostr.7903s0005 Bostr.2618s0006 Bostr.16335s0080 Bostr.25993s0076 Bostr.7867s1237 Bostr.26675s0154 Bostr.12659s0120 Bostr.18351s0359 Bostr.5763s0067 Bostr.7867s0428 Bostr.26833s0262 Bostr.9638s0033 Bostr.25219s0090 Bostr.2902s0120 Bostr.23794s0241 Bostr.26527s0353 Bostr.14419s0062 Bostr.7867s1070 Bostr.27991s0061 Bostr.0568s0478
Bostr.1460s0194 Bostr.19424s0770 Bostr.20910s0015 Bostr.0556s0342 Bostr.12659s0028 Bostr.10273s0343 Bostr.18473s0195 Bostr.7867s1225 Bostr.28625s0190 Bostr.29223s0195 Bostr.25993s0087 Bostr.10273s0179 Bostr.7867s0499 Bostr.0556s0183 Bostr.20903s0005 Bostr.7867s0833 Bostr.20129s0209 Bostr.12659s0029 Bostr.0556s0139 Bostr.0568s0260 Bostr.3359s0020 Bostr.5022s0162 Bostr.29827s0001 Bostr.14881s0001 Bostr.28625s0215
Bostr.15697s0107 Bostr.26833s0243 Bostr.22252s0279 Bostr.0697s0133 Bostr.26833s0263 Bostr.13129s0472 Bostr.15697s0424 Bostr.12659s0127 Bostr.7867s0004 Bostr.13671s0048 Bostr.10040s0100 Bostr.26527s0277 Bostr.7200s0095 Bostr.26833s0191 Bostr.26675s0281 Bostr.3288s0175 Bostr.13671s0404 Bostr.2902s0364 Bostr.0899s0002 Bostr.26675s0346 Bostr.27991s0136 Bostr.0124s0086 Bostr.23794s0856 Bostr.30275s0351 Bostr.26833s0102
Bostr.24513s0156 Bostr.26675s0043 Bostr.7128s0635 Bostr.13671s0458 Bostr.7867s0830 Bostr.7867s1317 Bostr.27895s0125 Bostr.6864s0218 Bostr.10273s0216 Bostr.10273s0046 Bostr.19424s0851 Bostr.13671s0278 Bostr.7365s0055 Bostr.25219s0113 Bostr.30275s0321 Bostr.25993s0275 Bostr.0597s0043 Bostr.22252s0296 Bostr.7867s0834 Bostr.14881s0003 Bostr.10689s0061 Bostr.10273s0173 Bostr.2983s0049 Bostr.0556s0317 Bostr.7200s0082
Bostr.7867s0311 Bostr.26833s0712 Bostr.12645s0004 Bostr.23794s0857 Bostr.2199s0002 Bostr.7867s1469 Bostr.0697s0062 Bostr.6864s0245 Bostr.4824s0045 Bostr.3148s0011 Bostr.27991s0020 Bostr.0556s0123 Bostr.2983s0055 Bostr.19424s0908 Bostr.19424s0788 Bostr.27895s0057 Bostr.20505s0065 Bostr.23794s0784 Bostr.26959s0005 Bostr.29827s0105 Bostr.13671s0465 Bostr.0568s0382 Bostr.20129s0266 Bostr.26833s0897 Bostr.23794s0598
Bostr.0124s0014 Bostr.20129s0296 Bostr.7128s0648 Bostr.6864s0287 Bostr.2128s0127 Bostr.19424s0670 Bostr.0556s0705 Bostr.7867s0365 Bostr.29223s0136 Bostr.6864s0048 Bostr.22252s0272 Bostr.0124s0085 Bostr.26833s0033 Bostr.18473s0194 Bostr.15697s0162 Bostr.9345s0043 Bostr.19424s0567 Bostr.5022s0010 Bostr.13158s0118 Bostr.26527s0055 Bostr.26959s0006 Bostr.30275s0428 Bostr.7867s0794 Bostr.30057s0038 Bostr.26833s0952
Bostr.12302s0048 Bostr.10040s0104 Bostr.23794s0466 Bostr.27991s0216 Bostr.7867s0366 Bostr.20505s0105 Bostr.3148s0270 Bostr.25570s0009 Bostr.2902s0028 Bostr.10273s0148 Bostr.7128s0475 Bostr.19424s0598 Bostr.15697s0236 Bostr.18473s0136 Bostr.7867s1597 Bostr.25219s0310 Bostr.0556s0792 Bostr.23794s0525 Bostr.26833s0607 Bostr.30275s0134 Bostr.24513s0078 Bostr.20055s0049 Bostr.2902s0119 Bostr.13129s0369 Bostr.7128s0284
Bostr.0556s0327 Bostr.25219s0545 Bostr.24513s0112 Bostr.7128s0689 Bostr.0568s0149 Bostr.12302s0104 Bostr.26527s0471 Bostr.7867s0844 Bostr.13158s0021 Bostr.18351s0188 Bostr.25993s0318 Bostr.7128s0661 Bostr.28243s0063 Bostr.19424s0778 Bostr.7867s0870 Bostr.7128s0074 Bostr.7867s0608 Bostr.12659s0348 Bostr.23794s0141 Bostr.27991s0078 Bostr.23794s0597 Bostr.22252s0127 Bostr.6864s0067 Bostr.20903s0143 Bostr.28625s0178
Bostr.13175s0016 Bostr.18473s0168 Bostr.10689s0129 Bostr.19424s0916 Bostr.25993s0024 Bostr.7867s0288 Bostr.11793s0112 Bostr.0568s0068 Bostr.27991s0076 Bostr.29268s0001 Bostr.7128s0258 Bostr.13129s0494 Bostr.30275s0322 Bostr.7128s0108 Bostr.0556s0331 Bostr.18473s0319 Bostr.5763s0014 Bostr.6864s0275 Bostr.0568s0373 Bostr.4824s0062 Bostr.25993s0337 Bostr.1460s0094 Bostr.26833s0718 Bostr.20055s0040 Bostr.22252s0058
Bostr.3053s0019 Bostr.7128s0385 Bostr.7128s0472 Bostr.5763s0055 Bostr.18351s0423 Bostr.3288s0034 Bostr.26833s0551 Bostr.11793s0056 Bostr.2392s0048 Bostr.26833s0174 Bostr.22252s0342 Bostr.20129s0453 Bostr.13671s0203 Bostr.26527s0141 Bostr.18351s0422 Bostr.2570s0206 Bostr.14419s0068 Bostr.1601s0003 Bostr.24513s0188 Bostr.10040s0050 Bostr.23794s0303 Bostr.22252s0107 Bostr.3288s0083 Bostr.1460s0192 Bostr.23794s0050
Bostr.2570s0241 Bostr.13129s0041 Bostr.0556s0185 Bostr.18473s0101 Bostr.29827s0253 Bostr.10040s0196 Bostr.26833s0123 Bostr.7867s1403 Bostr.25993s0367 Bostr.23794s0085 Bostr.26675s0132 Bostr.2570s0164 Bostr.7867s1135 Bostr.7867s0831 Bostr.13129s0403 Bostr.11793s0030 Bostr.13129s0490 Bostr.20129s0090 Bostr.26833s0338 Bostr.10689s0111 Bostr.25993s0443 Bostr.25463s0354 Bostr.3359s0134 Bostr.22252s0041 Bostr.10064s0006
Bostr.28625s0179 Bostr.2902s0062 Bostr.25993s0230 Bostr.25993s0372 Bostr.24513s0056 Bostr.15697s0216 Bostr.26959s0231 Bostr.6251s0057 Bostr.26833s0151 Bostr.0597s0077 Bostr.10064s0047 Bostr.6864s0079 Bostr.13175s0021 Bostr.12659s0083 Bostr.15697s0199 Bostr.26833s0833 Bostr.11793s0127 Bostr.25542s0047 Bostr.23794s0667 Bostr.18351s0027 Bostr.0124s0181 Bostr.7867s1458 Bostr.10199s0140 Bostr.3640s0100 Bostr.20129s0302
Bostr.0124s0038 Bostr.26527s0205 Bostr.10689s0130 Bostr.22252s0188 Bostr.2021s0132 Bostr.0556s0118 Bostr.25993s0388 Bostr.13208s0005 Bostr.7128s0552 Bostr.24513s0217 Bostr.13129s0173 Bostr.7867s0010 Bostr.4824s0071 Bostr.29044s0040 Bostr.30275s0104 Bostr.20129s0044 Bostr.24399s0043 Bostr.7867s0040 Bostr.6251s0144 Bostr.7128s0694 Bostr.23794s0367 Bostr.7867s1330 Bostr.24399s0036 Bostr.6758s0084 Bostr.0556s0066
Bostr.7128s0138 Bostr.0556s0587 Bostr.12659s0100 Bostr.2570s0067 Bostr.12659s0385 Bostr.13158s0353 Bostr.7867s1139 Bostr.20055s0075 Bostr.30275s0023 Bostr.0568s0464 Bostr.6251s0174 Bostr.25463s0212 Bostr.22252s0343 Bostr.5022s0159 Bostr.22252s0265 Bostr.20505s0070 Bostr.25219s0509 Bostr.21554s0008 Bostr.26833s0737 Bostr.25993s0095 Bostr.25993s0242 Bostr.7867s0620 Bostr.28625s0188 Bostr.15697s0455 Bostr.10273s0178
Bostr.13671s0258 Bostr.7903s0044 Bostr.20129s0495 Bostr.26527s0465 Bostr.15774s0203 Bostr.25542s0161 Bostr.5022s0099 Bostr.18351s0331 Bostr.25993s0144 Bostr.2570s0159 Bostr.0568s0035 Bostr.0556s0131 Bostr.0556s0626 Bostr.26833s0473 Bostr.6758s0034 Bostr.12659s0002 Bostr.23794s0608 Bostr.19424s0037 Bostr.15697s0175 Bostr.7867s1342 Bostr.23794s0773 Bostr.23794s0708 Bostr.26527s0429 Bostr.2902s0287 Bostr.10199s0138
Bostr.26833s0766 Bostr.10040s0029 Bostr.25542s0018 Bostr.3288s0036 Bostr.13129s0404 Bostr.12659s0133 Bostr.29827s0181 Bostr.15774s0276 Bostr.2902s0266 Bostr.7867s1370 Bostr.26527s0012 Bostr.20903s0103 Bostr.0124s0174 Bostr.19424s0387 Bostr.20129s0175 Bostr.5325s0145 Bostr.0556s0258 Bostr.7867s1427 Bostr.13129s0042 Bostr.10273s0190 Bostr.5763s0019 Bostr.14419s0066 Bostr.26527s0243 Bostr.3751s0003 Bostr.2902s0162
Bostr.23794s0613 Bostr.10689s0078 Bostr.25219s0040 Bostr.7867s1200 Bostr.26833s0741 Bostr.13175s0002 Bostr.26833s0587 Bostr.7867s0976 Bostr.2021s0109 Bostr.26833s0180 Bostr.19424s0113 Bostr.13158s0095 Bostr.13671s0291 Bostr.0597s0175 Bostr.22252s0273 Bostr.10064s0046 Bostr.26833s0902 Bostr.13175s0089 Bostr.23794s0100 Bostr.15697s0432 Bostr.13129s0405 Bostr.13129s0419 Bostr.22157s0008 Bostr.7867s1407 Bostr.29514s0047
Bostr.19424s0629 Bostr.25219s0510 Bostr.7867s1468 Bostr.7128s0451 Bostr.13175s0034 Bostr.8819s0178 Bostr.13129s0482 Bostr.14547s0013 Bostr.5325s0141 Bostr.7867s1076 Bostr.18351s0282 Bostr.7128s0287 Bostr.28625s0075 Bostr.29827s0221 Bostr.3359s0102 Bostr.3148s0023 Bostr.15697s0288 Bostr.19424s0917 Bostr.13175s0029 Bostr.12659s0212 Bostr.1460s0031 Bostr.3359s0133 Bostr.14419s0057 Bostr.6864s0232 Bostr.10199s0118
Bostr.25993s0274 Bostr.22252s0119 Bostr.13671s0004 Bostr.20505s0016 Bostr.13129s0161 Bostr.1460s0069 Bostr.7200s0046 Bostr.6864s0114 Bostr.13158s0073 Bostr.7903s0058 Bostr.13129s0509 Bostr.0568s0443 Bostr.25993s0145 Bostr.13671s0239 Bostr.29827s0159 Bostr.23997s0022 Bostr.22252s0259 Bostr.15697s0072 Bostr.19424s0906 Bostr.19424s1013 Bostr.2983s0181 Bostr.25494s0008 Bostr.0568s0322 Bostr.30275s0416 Bostr.22252s0251
Bostr.26527s0136 Bostr.15697s0345 Bostr.19424s0109 Bostr.29827s0210 Bostr.26833s0526 Bostr.8169s0017 Bostr.7867s0781 Bostr.7867s0071 Bostr.7128s0499 Bostr.25993s0233 Bostr.22252s0182 Bostr.18351s0012 Bostr.19424s0821 Bostr.3148s0166 Bostr.26527s0111 Bostr.13404s0056 Bostr.10689s0063 Bostr.10273s0215 Bostr.13158s0106 Bostr.19424s0454 Bostr.12645s0001 Bostr.29827s0082 Bostr.25219s0393 Bostr.26527s0363 Bostr.13671s0050
Bostr.13158s0284 Bostr.12722s0030 Bostr.2021s0102 Bostr.26959s0417 Bostr.15697s0450 Bostr.16335s0016 Bostr.19424s0907 Bostr.26833s0399 Bostr.18473s0150 Bostr.7128s0285 Bostr.7128s0217 Bostr.7128s0270 Bostr.20505s0042 Bostr.13129s0255 Bostr.20505s0039 Bostr.10040s0012 Bostr.14419s0051 Bostr.7128s0300 Bostr.10273s0476 Bostr.19424s0903 Bostr.25219s0069 Bostr.19424s0842 Bostr.13129s0172 Bostr.0568s0559 Bostr.5325s0095
Bostr.22157s0050 Bostr.15697s0366 Bostr.26527s0162 Bostr.3148s0162 Bostr.2570s0310 Bostr.3148s0125 Bostr.0568s0509 Bostr.7867s0883 Bostr.13129s0128 Bostr.0568s0190 Bostr.30275s0155 Bostr.13671s0446 Bostr.25993s0515 Bostr.20505s0107 Bostr.7867s0652 Bostr.22157s0068 Bostr.0597s0098 Bostr.13158s0290 Bostr.12302s0007 Bostr.12645s0002 Bostr.13158s0297 Bostr.20505s0175 Bostr.7867s1359 Bostr.2902s0181 Bostr.0568s0139
Bostr.13083s0047 Bostr.23794s0099 Bostr.5325s0034 Bostr.28625s0020 Bostr.15774s0280 Bostr.7867s0708 Bostr.19046s0068 Bostr.26833s0072 Bostr.3877s0035 Bostr.22252s0093 Bostr.9638s0049 Bostr.25993s0003 Bostr.14419s0069 Bostr.0556s0017 Bostr.26833s0612 Bostr.23794s0502 Bostr.13671s0244 Bostr.5022s0122 Bostr.25993s0312 Bostr.13671s0408 Bostr.19424s0174 Bostr.13175s0033 Bostr.23794s0387 Bostr.0568s0513 Bostr.25219s0395
Bostr.26675s0405 Bostr.26326s0063 Bostr.25993s0116 Bostr.10689s0042 Bostr.23997s0023 Bostr.6251s0013 Bostr.2983s0172 Bostr.30275s0471 Bostr.3279s0018 Bostr.20910s0009 Bostr.0556s0609 Bostr.26959s0081 Bostr.2902s0112 Bostr.13208s0047 Bostr.26675s0338 Bostr.14419s0061 Bostr.19424s0920 Bostr.8705s0001 Bostr.26833s0542 Bostr.22252s0108 Bostr.26675s0263 Bostr.23794s0572 Bostr.23794s0568 Bostr.13158s0361 Bostr.7128s0461
Bostr.22252s0264 Bostr.30275s0475 Bostr.25219s0468 Bostr.23794s0170 Bostr.6864s0047 Bostr.7867s1209
